EMBL GEMs Mycobacterium kyorinense KUM060204T: Sulfur metabolism
Organism: Mycobacterium kyorinense KUM060204T
5 reactions and 4 genes.
The model file names no subsystems; reactions are grouped by the subsystem or pathway that their identifiers have in BiGG, VMH, KEGG or MetaCyc, so a group may be only a fragment of its pathway.

- Reduced FMN + O2 + Taurine => Aminoacetaldehyde + FMN + H+ + H2O + Sulfite in the cytosol. FMNH2 dependent monooxygenase, encoded by WP_045375639.1.
- Aminoacetaldehyde + H2O + NAD+ => Glycine + 2 H+ + NADH in the cytosol. Aminoacetaldehyde oxidation, encoded by WP_045375818.1.
- 8 H+ + Sulfite + 3 Ferredoxin (reduced form 4:2) => 3 H2O + Hydrogen sulfide + 3 Ferredoxin (oxidized form 4:2) in the cytosol. Sulfite reductase (ferredoxin dependent), no gene assigned.
- H2O + Bimane conjugated mycothiol (mtb) => 1D-myo-inositol 2-deoxy-D-glucopyranoside + Acetyl-cystine-bimane in the cytosol. MSHAMID, encoded by WP_045377763.1.
- Acetyl-CoA + Cys-1D-myo-inositol 2-deoxy-D-glucopyranoside => CoA + Mycothiol (reduced) in the cytosol. Mycothiol synthase, encoded by WP_045374418.1.

Genes: WP_045375818.1, WP_045375639.1, WP_045377763.1, WP_045374418.1